Disease: mitochondrial DNA depletion syndrome 16
Species: Mus musculus
Database: Rat Genome Database disease ontology annotations
Description: A mitochondrial DNA depletion syndrome characterized by infantile onset of fulminant hepatic liver failure that has material basis in homozygous mutation in the POLG2 gene on chromosome 17q23.3.
Identifier: DOID:0070446
Synonyms: mitochondrial DNA depletion syndrome 16 (hepatic type); MTDPS16
Parent terms: is a autosomal recessive disease; is a mitochondrial DNA depletion syndrome
Evidence codes: ISO sequence orthology

Genes annotated directly (1):
- Polg2 (polymerase (DNA directed), gamma 2, accessory subunit): ISO from OMIM
